Regulon: Traes_5AL_315285EFC targets (part 4 of 5)
Species: Triticum aestivum
Database: PlantRegMap

Genes with the motif in their promoter, continued:
TRAES3BF052300050CFD_g Traes_2DL_3213C6DEA TRAES3BF014100090CFD_g Traes_4DL_DB1E1ED55 Traes_2DL_88BCBD6BF1 Traes_3DS_668AB4198 Traes_6AS_9E0AC7844 Traes_2BS_15EE4B1F9 TRAES3BF042800080CFD_g Traes_2BL_8C154FA5F EPlTAEG00000006985 Traes_3AS_09A0774FE Traes_5BL_EA96DF734 TRAES3BF116200010CFD_g Traes_5BL_E306D3A271 Traes_1AS_621C9CE9F Traes_2AL_F4644179C Traes_5DL_C81757E17 Traes_2DL_2A1D45D02 Traes_6DL_A81DB821C TRAES3BF048400060CFD_g Traes_4DL_ED91FC50B Traes_7DS_4DC7E50CF Traes_5DL_26F3B188A Traes_4AL_F42E844D2
Traes_2AS_EFB7DF837 Traes_4BS_EF4F939D1 Traes_2AS_5233F6588 Traes_4DL_FB0979462 TRAES3BF116200370CFD_g TRAES3BF011100150CFD_g Traes_2AL_2469A32A8 Traes_2DL_719D7670E Traes_1BL_31B859D10 Traes_2AL_3E47960FB Traes_3DS_A226C720F Traes_3DL_557CF2133 Traes_1BL_CECF68364 Traes_4AL_CC15E2BD9 TRAES3BF024300060CFD_g Traes_5DL_DAE4AC5AC Traes_1AL_70BB09568 Traes_7AS_5132CBBDA Traes_5BS_2453F06AC Traes_2AL_4F3F829E0 TRAES3BF073800030CFD_g Traes_5AL_8D05E0989 Traes_2AS_37BABCEC4 Traes_1BL_D5A79E566 Traes_7DS_57C5B83611
Traes_4DS_BB124F81F TRAES3BF083000190CFD_g Traes_4DS_5B42A01C3 Traes_4AS_D345AA6AE Traes_7AS_E704FF7A4 EPlTAEG00000005887 Traes_7BS_A97A8D175 Traes_5BL_116C5CE7C Traes_5BL_BD7BBFCB0 Traes_6BL_5B70744B1 Traes_2BL_FF8F3BFA31 Traes_2BS_E4214553A TRAES3BF070900160CFD_g TRAES3BF062000040CFD_g Traes_1AL_0D46979E7 Traes_7BL_3F209A3A3 Traes_1BL_023898C19 Traes_3AS_D714D3A8D Traes_2AL_C6241FC7D Traes_2BS_ACA52BC08 Traes_2DL_7781801BE Traes_4DL_5C635C96A Traes_1AL_045B34FC5 Traes_5DL_02EA1B239 Traes_2BL_7CB114AFD
Traes_4AS_FA7E65184 Traes_5DS_42420988C1 Traes_4BS_86704D7461 Traes_7AL_109B0B857 Traes_2DL_D2D0D127F Traes_5BL_E17023FD1 Traes_2BL_EB7A76EA2 Traes_4DL_E4CF2BFBC Traes_4DS_DD567B06C Traes_7BS_309A845E5 Traes_6DS_1FDCDEAD0 Traes_3AL_CF10A04DA Traes_2BL_10BB6DA97 Traes_2AL_CF04A9EFE Traes_1BL_CA7AA51CD Traes_2BL_B4598D576 Traes_5BL_8112F0DD3 Traes_2DS_3628E237B Traes_6DL_2CAC2AABB Traes_7DS_58D6BAF8B Traes_6DS_3440F07E1 EPlTAEG00000001435 Traes_5AS_B12070CBD Traes_5DS_97EFE4117 Traes_4DL_5EEE1CABA
Traes_5AL_35752FC19 Traes_4AL_FA94601FA Traes_1DL_DD8D1FAF1 Traes_7AL_4878FA904 Traes_1BS_24DBD38A8 TRAES3BF272100030CFD_g EPlTAEG00000000512 Traes_5DL_A12BC4EDE Traes_1BL_AE96138DA Traes_1DL_83FAB7D9A TRAES3BF032400060CFD_g Traes_5BS_A24A39DB2 Traes_5DL_0C788D94B EPlTAEG00000005356 Traes_2DS_C566FF97E Traes_6AS_DE679305E Traes_1BS_B0EB1EB59 Traes_1DL_180492593 EPlTAEG00000001467 Traes_7DL_F451957CD TRAES3BF154000020CFD_g Traes_2BL_AAE459B6E Traes_1AL_193F5F079 TRAES3BF018400030CFD_g Traes_1DL_2B6CBD7B1
EPlTAEG00000001638 Traes_6AL_A69551CA61 Traes_1AL_3BA7B0D26 Traes_6AS_2D2830CEC EPlTAEG00000000777 EPlTAEG00000001899 Traes_7DS_D6E2D4E20 Traes_5DL_62CB8AFD3 Traes_2DL_74E015594 Traes_4DL_8CDA4DA98 Traes_7AL_994EA104D TRAES3BF104600060CFD_g Traes_4DS_34122B46D1 Traes_4DS_9F0773CB0 Traes_6AL_E967F4C5D Traes_2BL_0978E2D14 Traes_7DS_5E48A0DC1 Traes_6DL_F48057867 Traes_7DS_E74C662D0 Traes_6AS_E2A8B7A3E Traes_7DS_4A06318C2 TRAES3BF027100010CFD_g Traes_4AL_158B970F4 Traes_1DL_15A640B9F Traes_5DL_D85DBC184
Traes_4BL_9ADF4589F Traes_3DL_55851D870 Traes_5BS_D0F88D077 Traes_5BL_06A206038 Traes_5DS_AF9683914 TRAES3BF117100040CFD_g Traes_7DL_F9C6F0137 Traes_5BL_3D2A3CDD6 Traes_2BL_C6578B326 TRAES3BF064800140CFD_g TRAES3BF017900010CFD_g Traes_3AL_051F709A0 Traes_5DL_EE68C64BC Traes_7BS_572B710CE EPlTAEG00000000460 Traes_7DS_A17675CAD TRAES3BF091100090CFD_g TRAES3BF118700070CFD_g Traes_2DL_EBB7F12CC Traes_2BL_E322FD546 Traes_1BS_905C600D4 Traes_7DL_607B94129 Traes_2BS_D44A3B19F Traes_6DL_0EF6FCB35 EPlTAEG00000003442
Traes_4DL_F8CEC5A40 TRAES3BF094400120CFD_g Traes_2AL_2A29F5945 Traes_6AL_D3D7214F1 Traes_2BS_3F5D16C1B Traes_2AS_E714D8C86 Traes_4AL_199EE1839 Traes_5DL_DCCD357D5 Traes_1DL_AD5307626 Traes_7DS_7094F3B4D Traes_4DL_E8582A179 TRAES3BF015500040CFD_g Traes_5AL_664E7BFA71 Traes_1DL_FB2563CAC TRAES3BF064700090CFD_g Traes_5DL_83E9D76B3 Traes_5DL_02E63E038 Traes_6AS_BB47E0741 Traes_7BL_F1BCE456A Traes_6AL_A104F5F9E TRAES3BF057800020CFD_g Traes_5AL_F7649C79D Traes_6AL_156F4EF12 Traes_7DL_E4699D331 Traes_4BL_5D7C93FF8
Traes_7AL_017D12BD4 Traes_7AL_E2C1CEFB8 EPlTAEG00000003688 Traes_6DL_FA861D610 Traes_5AL_7264D958D Traes_7AS_17039715B Traes_4DS_78D7F1E8E TRAES3BF082400070CFD_g EPlTAEG00000003453 Traes_2BL_4E765B8C4 Traes_6BS_314E8D2B2 Traes_6AL_9DA5D70C3 Traes_2BS_03909B330 TRAES3BF091500010CFD_g Traes_2BL_994C27037 Traes_5DL_1982F6078 Traes_7DL_7B0ABD21E Traes_4DL_E7B054F1E Traes_1BL_6F07564F1 Traes_6AL_004AFCFE4 Traes_6DL_802698E58 Traes_4BL_340D5E00A Traes_4BL_C0B48E3FA Traes_4AL_F6BB3D877 TRAES3BF029500010CFD_g
EPlTAEG00000008366 Traes_2DL_E6BEDF7DD TRAES3BF021600170CFD_g Traes_1AS_84BD0B7BD Traes_1BL_4CD28B280 Traes_5BL_FB5052CEC TRAES3BF054900030CFD_g Traes_5DL_3E9D34976 Traes_7BS_4FDD8D6E2 Traes_2AL_F764F6D1E Traes_1BS_0BC1EB8D5 Traes_2AL_533B673F0 Traes_3AL_F646B87051 TRAES3BF067800060CFD_g Traes_2DL_873EA2131 Traes_5BL_A24A39DB2 Traes_1BL_5FFF3DBA5 Traes_1DS_70BE14BCA Traes_2DL_0DFFD3CE2 Traes_4BS_7579785B4 Traes_2AL_4C4BC741D TRAES3BF049800100CFD_g Traes_5DL_20B2D5C96 Traes_5DL_56CFD4CA7 Traes_2AL_7D153BBBC
TRAES3BF035900030CFD_g TRAES3BF078500220CFD_g Traes_6BS_BB64B9E1C Traes_4DL_AEF5AB905 Traes_1DL_A5A2AA3B5 Traes_2BL_313E25E8A Traes_6AL_97A54468E Traes_4BS_5A606CB40 Traes_7DL_2058A21B2 Traes_6BL_2B8881FAE TRAES3BF108700010CFD_g Traes_3DS_6EA365B00 Traes_6DS_88C92BDC5 Traes_2BL_DCAB32D3D TRAES3BF034800070CFD_g Traes_1AL_20886CABD Traes_2BS_EED882884 TRAES3BF018900020CFD_g Traes_1DL_4C7DD8BC9 Traes_6AL_BA0836E9E Traes_7AL_3E918FB63 Traes_6DS_261D644D0 Traes_2AL_6C89723F2 Traes_4AS_4B47AEE0D EPlTAEG00000008828
Traes_2BL_13CA346EC1 TRAES3BF057800070CFD_g EPlTAEG00000007020 Traes_4DL_97723E76D Traes_2AL_0ADBF3D27 Traes_6DL_B2FDEF7B8 Traes_2DS_EB017CEB4 Traes_4AS_13777F2D6 Traes_7DS_4A6808F19 Traes_6AS_8E2D6161E Traes_3DL_B4E0CE46B Traes_7AL_129F641E32 Traes_1BL_62638D67D Traes_6DS_03B231497 EPlTAEG00000008895 Traes_6BS_EB9B8BD78 Traes_1AL_D0787AEE5 Traes_6BL_3F61BCC9E TRAES3BF111700070CFD_g Traes_6DL_02C9D8BA3 Traes_4DL_626F1CBA2 Traes_6DL_2807D89841 TRAES3BF117900070CFD_g Traes_7AS_1A0461728 Traes_3DS_2812485F7
TRAES3BF022100050CFD_g Traes_3DL_C64C3D420 Traes_4DL_F6B3F45A5 Traes_6BS_F2B8B4E55 Traes_2DL_3961BD2ED TRAES3BF107700030CFD_g Traes_6BS_5A4940775 Traes_2AL_B12319BE0 TRAES3BF114600080CFD_g Traes_1BS_0971F269D Traes_6BL_8E9871177 Traes_7AS_38F4D18AC Traes_6AL_557F07059 Traes_7AS_CA48D4C70 Traes_6AS_79F735681 Traes_1AL_AABFE8A42 Traes_6DL_CA62F9544 Traes_2BL_A8C8ACB9C Traes_5BL_770B4351C Traes_6DL_7E9F8A3B5 Traes_6DS_1A1B9F4BE Traes_7DL_6BB8AD350 TRAES3BF096800060CFD_g Traes_3AS_8FA332E541 TRAES3BF092700090CFD_g
Traes_4AL_63DCA3C94 Traes_2DS_ECE157B94 EPlTAEG00000000502 EPlTAEG00000009208 Traes_5BL_5D50DECE4 Traes_6AL_8FC06D15D Traes_3AL_15FF66E87 EPlTAEG00000003255 Traes_5BL_1FF2CCDFB EPlTAEG00000005025 Traes_3B_1465F8C07 TRAES3BF039600210CFD_g Traes_6DL_066C8EB9F Traes_5AL_0C2D144B0 Traes_5AL_3EE35DEE4 TRAES3BF094400100CFD_g Traes_2BL_F1FB9AD52 Traes_7BS_710049DFE Traes_3DS_43BDFD697 TRAES3BF028300010CFD_g Traes_5BL_63B6994AA Traes_5DL_EAC041EE8 Traes_2BL_F032351C0 Traes_4DL_D1F16C28F TRAES3BF038300150CFD_g
Traes_5AS_EEF57075D1 TRAES3BF025100010CFD_g Traes_1AS_8749E47E3 Traes_2BS_3E45E5F03 Traes_6DS_A4F4028F3 TRAES3BF014900010CFD_g Traes_4DS_D3D974286 TRAES3BF052700040CFD_g Traes_5DL_3EA8EE36B TRAES3BF112600010CFD_g Traes_2BS_9337DCE0B Traes_2DL_43F0EFCB2 EPlTAEG00000009192 Traes_3DL_90BFC0545 Traes_1BL_CD6DA1BD3 Traes_4DL_8D628D287 Traes_2AL_626E15CE3 TRAES3BF079200060CFD_g EPlTAEG00000006728 Traes_4AL_96068A41E Traes_2DL_9774F6815 Traes_2BL_1FAB75B0B Traes_7BS_84DC21975 Traes_1DS_0CFC1995D TRAES3BF060600250CFD_g
Traes_5DL_757B70C3E Traes_5BL_59BE4EDC4 Traes_7DL_57A842933 Traes_6BL_C96F626D9 TRAES3BF040600010CFD_g Traes_1AS_D97DFF3B5 Traes_5BL_43C3BDED2 Traes_2BS_E02990F3C Traes_3AS_FF27A7C52 Traes_4AL_6D64261B1 Traes_3AS_6D6ECD59F1 Traes_4AL_3EF570DF8 EPlTAEG00000004378 Traes_6BL_42FCE404D TRAES3BF138600030CFD_g Traes_5DL_5F535E9DC Traes_1DS_DC2DCED34 Traes_2BL_BB28B12CA Traes_1BL_36D59E9CB Traes_2DL_B72450387 EPlTAEG00000006116 Traes_7DS_0FFB8C826 Traes_4BS_35F63F310 Traes_3AL_8B763119A TRAES3BF012500010CFD_g
Traes_6BL_BB623A66B Traes_2BS_5AF58B2A7 EPlTAEG00000003611 Traes_7AL_76E6505301 Traes_2BL_7BC3942D6 TRAES3BF075600020CFD_g TRAES3BF029000070CFD_g Traes_3AS_806D6C151 EPlTAEG00000006731 Traes_6DL_A2771B03C TRAES3BF044400090CFD_g TRAES3BF119200020CFD_g Traes_7DL_CEE39044E Traes_2AS_2D76E3FB8 Traes_1DL_BC29C5E28 Traes_4BS_DBB8EB93F Traes_1BL_A2EB47A26 Traes_7BS_6FE3ECD41 Traes_7DL_1FC95654F Traes_4BL_51104502F Traes_4BL_420A6CD91 Traes_2DL_E153C9239 Traes_7DS_693EDF152 Traes_6DL_F1BADAEB7 Traes_2AS_70DF16996
EPlTAEG00000008132 Traes_6DL_73970D5BD Traes_2DL_637804897 Traes_5BL_462E6AA25 TRAES3BF078400010CFD_g Traes_1DL_484B7994E Traes_7BS_F90672B74 TRAES3BF060600040CFD_g Traes_2AL_F70C1A8B6 Traes_2BS_161ADD6F2 Traes_6AS_A8A88243A Traes_6AS_883546603 Traes_5AL_69A969FF4 Traes_5AL_DD7629EC7 Traes_3AL_3FD608E1A Traes_2AS_E1C66CA12 TRAES3BF037500120CFD_g Traes_1BS_67C7A106D Traes_5DL_9880F89B4 Traes_5DL_46E3AC8D6 Traes_5DL_501D916C6 TRAES3BF032500010CFD_NCG Traes_5AL_3CB0A3407 Traes_2AS_09817C059 TRAES3BF060600050CFD_g
Traes_2BL_B5EB7BF2A Traes_1AL_EE854DB48 EPlTAEG00000008098 Traes_1AL_A090775E5 Traes_2AL_814E81B0B Traes_1BL_B4400C4B7 Traes_5DL_D55BF1B3E Traes_4BL_19F19CCC0 Traes_5BL_0523E20E2 Traes_7AL_9A816383E Traes_5AL_958B0F357 Traes_3AL_59ABADF1E Traes_2AL_020E7FD5A Traes_1DL_401D433BE EPlTAEG00000001660 Traes_4BL_5A9E8170F TRAES3BF111700110CFD_g Traes_1BL_D7FBFE56C Traes_5DL_A761CFDD7 Traes_4DL_6A06FA4A1 Traes_3DS_487C7C08D TRAES3BF065400260CFD_g TRAES3BF116200230CFD_g Traes_5BL_6DEFE656A Traes_6AS_81364095B
Traes_1DL_6C9EF156D Traes_4BS_27196A60F Traes_5DL_3DEB057E7 Traes_4BS_170D314D9 Traes_7DS_3880F0FD0 Traes_6DL_D1B5EA05F Traes_7DL_99DA83751 Traes_6BS_875531353 Traes_2AL_ABD0EBFC3 TRAES3BF035200200CFD_g Traes_4BL_7089209321 Traes_4BS_DCA6E2BE0 Traes_6BS_8DA635027 Traes_4BL_8AE4800E6 Traes_6BS_99338C360 TRAES3BF045600040CFD_g Traes_6DL_BBCCD5C79 Traes_5DL_0BF6684F3 Traes_5DL_6C92F272F Traes_6DS_0EDB5D139 Traes_6AS_E4353C2F7 Traes_7DS_2D21E4C27 Traes_7BS_782D48A8F TRAES3BF155700080CFD_g Traes_3DS_60EACAA92
Traes_4AL_5F2CDF7C7 Traes_6BL_10A30F5AE Traes_6AL_C32B01619 Traes_6BS_0E539851E Traes_6BL_7E736BE2C Traes_7AL_B4B7488A51 Traes_4AS_18663793B Traes_6AL_5BFB40DEE Traes_6AL_3A8E5DF49 Traes_7DS_4563FC5AE TRAES3BF005500010CFD_g TRAES3BF052700070CFD_g Traes_2AL_2655769B3 Traes_2AL_4E0AE9719 Traes_4AL_470869233 TRAES3BF257300010CFD_g Traes_4DL_FEF226C62 Traes_3DS_6E0E0EC7D Traes_5BL_AFCE57505 Traes_1DL_7700886371 Traes_1AS_56E9765B2 Traes_7BS_A83E84214 Traes_5BL_60510E4A7 Traes_1DS_EF905F915 EPlTAEG00000000369
Traes_4BS_0ECAB85C2 Traes_7DS_D3151D34C Traes_4DL_15F16EE22 EPlTAEG00000000176 Traes_6AS_D49E14BD2 Traes_2BL_4265025D3 Traes_4BL_31CA6CB0E Traes_2AL_2AC0A82A1 Traes_6AL_ECEBD0B92 Traes_4BS_C20EA4DD0 Traes_7AL_129F641E3 Traes_7AL_6497A75B1 Traes_1BL_3B94C1872 Traes_5DL_783932108 EPlTAEG00000002121 Traes_2BS_5B8D5C3B31 Traes_4DL_FC43262F0 Traes_7BS_4B40A3036 Traes_2AS_59A09FAE0 Traes_2AS_5CAF7A3671 EPlTAEG00000007279 Traes_6AL_6AA673AB6 Traes_4DS_4513545BE Traes_2BS_C3D8CE069 EPlTAEG00000002487
Traes_2AL_4B50F426C Traes_3DS_C3BA42CF4 TRAES3BF090100060CFD_g Traes_7DL_3EECFACC5 Traes_2BS_93359C350 Traes_4DL_FE6C228FE TRAES3BF077700040CFD_g TRAES3BF007400100CFD_g TRAES3BF091100140CFD_g Traes_1AS_90426254D Traes_2BS_9A6251B43 Traes_6AS_249B49835 Traes_4BL_27B9E4CE6 Traes_2BS_55E9784DF Traes_3AS_2984B96FF Traes_5AL_CAF698B25 Traes_1AS_860F1C549 EPlTAEG00000003376 Traes_4AL_858CE90C8 Traes_7DS_D2D58778F TRAES3BF046300020CFD_g Traes_1DL_6E7BF6915 Traes_2AS_8F1446457 Traes_7BL_2E7045F39 Traes_4AL_5296B44A2
Traes_5AS_1452E9A3A Traes_1AL_967652022 Traes_2AL_7B7A1FFDC EPlTAEG00000002484 Traes_6AL_D76E4743E Traes_1DS_75204F135 Traes_6DL_923AA9880 EPlTAEG00000006286 Traes_4BS_BA47C5DBB Traes_5BL_FD7E78F1A Traes_1DS_B8077A438 Traes_5DL_FDEC8A00B1 EPlTAEG00000008987 Traes_1AS_180C8DF63 TRAES3BF042100060CFD_g EPlTAEG00000009596 Traes_3DL_BF9057859 Traes_5DS_F7C4C2EC0 Traes_2AS_D38E1E530 Traes_2DS_69E0341F2 Traes_5DL_5A7463046 Traes_1DS_4AE1AE9C8 Traes_6AS_55FF14F5A TRAES3BF069100060CFD_g Traes_5BS_2C1948675
Traes_3AL_64AD310571 Traes_6DL_08908F8DB Traes_2DL_1F64188E2 Traes_6AL_DAE7F7228 Traes_6AL_94CA6F0D8 Traes_3B_3EC31D584 Traes_2DS_9C45FDF491 Traes_5AL_B17551C7F Traes_6BS_A52869C39 Traes_6DL_9ADF05F72 Traes_2DL_7052882A8 Traes_5DL_D859AA635 Traes_5AS_02638FEDE Traes_6AS_4E58E5E29 Traes_5BS_7BDE28375 Traes_6DL_AC060BD8E Traes_4DS_CC45FE96E Traes_2DL_FEA1569411 Traes_4DL_16948AD16 Traes_2DS_0C55EE936 Traes_2BL_79F1B50DF Traes_2DL_2704A35AE1 Traes_1DS_A5C76A64A Traes_5BL_8D95292F9 Traes_2BL_B2B3C624C
Traes_4AL_76CB2DE24 Traes_1BL_2135FE01E Traes_1BL_4DBB547AA Traes_3B_EAA01FB61 EPlTAEG00000005453 Traes_1AS_0D7CDF330 Traes_2BS_75263943D Traes_2DS_F7E4BC8A7 Traes_1BS_509CC5DDF1 Traes_5BL_557B0C330 EPlTAEG00000009585 TRAES3BF076300050CFD_g Traes_4BS_CB7B62EC2 Traes_4AL_7B4A6F76A Traes_3B_88C92BDC5 Traes_1AL_81DEF8553 Traes_7DL_B4FD6A3EA Traes_3DS_400DECC21 Traes_5BL_FF7CCD974 Traes_2DS_E1512E27C1 Traes_1AS_D58BCFA35 Traes_7BL_A0F0A3346 Traes_4AL_B94DFE59A Traes_1BS_393024547 Traes_2BL_439C794F5
Traes_2DS_64EC7E533 Traes_2DS_87EBC0D01 Traes_2BL_119814659 TRAES3BF115000150CFD_g TRAES3BF093000010CFD_g Traes_4DL_C9976C296 Traes_2BS_F64FA694B Traes_2BL_D30AC57C1 EPlTAEG00000000007 TRAES3BF046600010CFD_g Traes_4AS_F08302684 Traes_1AL_7B79C3BC6 Traes_7DL_5BA698633 Traes_6DS_2002521C8 Traes_6DL_30F715B53 TRAES3BF030400040CFD_g Traes_1BL_671416FFE Traes_6DS_B72174801 Traes_4AL_B1B3A8FE9 Traes_5BL_5543829EA TRAES3BF057600060CFD_g Traes_6BS_91A668B50 Traes_2AL_4A6CA46BE Traes_2DL_B47B8DF59 EPlTAEG00000003349
Traes_4AS_8EE2BE05C Traes_5DS_8E2AF4F8B Traes_4BS_C38774880 Traes_3DS_3E4D9FB03 TRAES3BF036800050CFD_g TRAES3BF168400280CFD_g Traes_2DS_33F85AF76 Traes_6AL_2EEA40050 Traes_1DL_E9432F054 Traes_4AL_CB8D23679 EPlTAEG00000007407 Traes_2DL_60E86DA06 Traes_6DS_4E1ED9B0E TRAES3BF056400020CFD_g Traes_1BL_36B22EF51 TRAES3BF024300080CFD_g Traes_2DL_BD2240F9D TRAES3BF075800150CFD_g Traes_4BL_FBB82FECD Traes_2DL_38E0FF0DD TRAES3BF034000050CFD_g Traes_4DL_EF569F8C9 Traes_4DL_400B5280D Traes_2BS_D9F777C35 Traes_4DL_93ED29C3E
Traes_3B_4831228F2 Traes_7AL_F1BC5F609 Traes_1AS_4DA31F550 Traes_1AL_FA9ADD395 Traes_2AL_6685640A9 Traes_6DL_8C883ED23 Traes_7DL_49D80A0B2 Traes_7BS_3EA8DCFEC Traes_4BS_6F05688AE Traes_2DS_3F47C9186 Traes_7AS_E3BC7ABCF Traes_6BL_F4AF4CD45 Traes_5BL_3CEA3D2B4 Traes_2DL_E4D244E7D Traes_6BS_AB74DE9E0 Traes_1DL_F2F5C6DD5 TRAES3BF099600010CFD_g Traes_1BL_1656180DB Traes_7DS_D2746C668 Traes_2AS_8B72FC3CB Traes_4AS_63C8858E9 Traes_5BS_57A319765 Traes_4AS_C8375B5E7 Traes_5DS_01280ADA7 TRAES3BF043700010CFD_g
Traes_4BS_253B1C28D TRAES3BF168900090CFD_g TRAES3BF019300130CFD_g TRAES3BF073300190CFD_g Traes_2BL_C9887D424 Traes_6AL_6E912E340 Traes_1DL_6DCAF6C80 Traes_6DL_19EBEA68F EPlTAEG00000005455 Traes_1DS_C3F67FDFB Traes_6BS_7A53B659F Traes_5DL_B9B118287 Traes_5DL_45FA43959 Traes_5AL_88E0C6B64 Traes_4BL_98CC377F7 Traes_4DS_03BBD33EB Traes_3AS_6B6E98D66 TRAES3BF098500040CFD_g Traes_2BS_84F813947 Traes_5DL_905E4ADF5 Traes_5BL_CD5F2AF30 TRAES3BF104000040CFD_g Traes_7DL_1FA87027B Traes_6BL_A250E7FA8 Traes_6DL_3D278E90B
Traes_4BL_F7B9CBA99 Traes_4AL_CAF4E16B5 Traes_7BL_3972A0A5C Traes_1AL_96D184BF0 TRAES3BF008600010CFD_g Traes_2BL_EE4A76497 Traes_1BL_83DDC53A7 Traes_2DL_A4E7299EA Traes_1DS_48A4B1832 Traes_5AL_D46B0E9E6 Traes_6BS_D6C182082 Traes_6AS_C4E6D746E Traes_6AL_D0315EFD0 Traes_5BL_3C4ECAB6D Traes_5BL_FD8E01879 Traes_4BL_2013B2E4F Traes_3DS_43D855A74 Traes_5BL_E16C03227 Traes_2BL_A8E01452C Traes_2AS_110185171 TRAES3BF034000040CFD_g Traes_4BL_8FB8775C8 Traes_4DL_5DFA8F49C Traes_4AS_CC3C2ED33 EPlTAEG00000007251
Traes_2BS_62B9BD157 EPlTAEG00000008720 TRAES3BF034800040CFD_g Traes_6AL_F099F366F TRAES3BF091100220CFD_g TRAES3BF018500020CFD_g Traes_6DS_C7369E834 Traes_3AL_8CEE1FA9E Traes_1BL_AB6212E5B Traes_7DS_9E843FE96 Traes_7DS_A7148FE20 Traes_2DL_8DC5F164A TRAES3BF053800020CFD_g TRAES3BF020300040CFD_g Traes_2BL_EADC17211 TRAES3BF026200040CFD_g Traes_5DL_759361795 Traes_5DL_58ECF3748 Traes_6AS_F322CBE97 TRAES3BF089300010CFD_g Traes_2AL_E85E25F66 TRAES3BF099200020CFD_g Traes_7DL_F849918EA Traes_2DL_433DBED51 Traes_5DS_8D9B4DE61
Traes_1DS_5373F0292 Traes_2DL_904D438E4 Traes_7AS_10F2F6C8B TRAES3BF042500040CFD_g Traes_4AL_B0A4318F5 Traes_1AL_C74CE5520 Traes_1AL_1DF69D6C6 Traes_4BL_CBEE1919F TRAES3BF175100010CFD_g Traes_7BL_6177EE8E8 TRAES3BF019300150CFD_g Traes_1BL_A34D6ECFD Traes_6AS_538AE20DC Traes_7AL_FCA9B01AD Traes_2AL_AB7879087 Traes_1AL_4371A203C Traes_7AS_5C703A4F8 Traes_7BL_F76133C09 Traes_6AL_5B119273B1 Traes_1AL_71A1E1D74 Traes_4AL_A51F384D81 EPlTAEG00000001446 TRAES3BF041600050CFD_g Traes_2DS_E036793DB Traes_4DL_8AF70D07B
Traes_1DS_822FD36DC Traes_1DL_9CD04C6E5 Traes_5AL_63AA9153E Traes_2AL_20C2D79E1 Traes_5DL_A51C04BEB Traes_2DS_6C666AF49 Traes_4AS_068F25CBE Traes_7DS_9E6D34F32 Traes_4AL_2F2458B15 Traes_2AS_EC4ADE04E Traes_5DL_F2955A6D3 TRAES3BF032200050CFD_g Traes_6BS_B7598F2A2 Traes_5DL_B43E0A124 EPlTAEG00000008120 TRAES3BF091100180CFD_g Traes_6DL_89FAC89D4 Traes_4DS_91C73D679 Traes_6DS_F95C12EBB Traes_1BS_FC7D624EE Traes_7DL_5ED7124B2 TRAES3BF118700080CFD_g TRAES3BF056900080CFD_g Traes_5AL_DAB5995D7 Traes_2BL_FF8F3BFA33
Traes_5AL_D615FD771 TRAES3BF113400180CFD_g Traes_7BL_A4E6620A6 TRAES3BF046300180CFD_g Traes_7AS_82AECD095 Traes_2DL_C686047CF Traes_4BL_2D0FC8943 Traes_4AL_FCF107EEE Traes_1BS_60C94B6B9 Traes_4BL_3C5557611 Traes_2BL_F95883F5B Traes_1BL_740FB07F3 Traes_7AL_7FE763183 Traes_2BS_B711409FC Traes_4AS_2D88ED3F8 Traes_5AL_2618E7CE3 Traes_4AS_E25E6A2F8 Traes_5AL_B17C68EB4 Traes_5DL_9425B1DC1 TRAES3BF102700140CFD_g TRAES3BF093600100CFD_g Traes_4BS_1801EEDFC Traes_2BL_A45B91C58 Traes_5BL_71E6013D9 EPlTAEG00000003596
Traes_7DL_21BF87F9D Traes_2AS_9D8F4BE3A Traes_1DS_8333C4583 Traes_2BL_17BBD9B5C1 Traes_3AS_9D83DD68F TRAES3BF113400160CFD_g Traes_6AS_74BFE0D2D Traes_5BL_F355C7E38 Traes_6DS_F00EB2E011 Traes_5DL_8AF4803AF Traes_5DS_D57971ADE Traes_5DL_F86DF1028 Traes_1AS_0A472C45D EPlTAEG00000008180 Traes_5DS_CE69C025E Traes_1BS_3478EC7C9 Traes_4AL_DA2BA70B1 TRAES3BF111900030CFD_g Traes_6DL_B765A2DEC EPlTAEG00000001607 Traes_4AS_797C5F5C31 Traes_2DS_32D9480D5 Traes_1AL_3E0E507CC Traes_5BL_FB5052CEC1 Traes_1BS_D0D706E9B
Traes_1DS_293CE0027 TRAES3BF006600050CFD_g TRAES3BF171500060CFD_g Traes_5DL_91E973D76 Traes_4BS_69348DCA4 Traes_2DS_198CE54FE Traes_7BL_960488EE5 Traes_4BS_D6EDC0DE1 Traes_4AS_F10530F6D2 Traes_1AS_82CA57EDC Traes_7DS_43E46F49E Traes_5AS_68B314EEC3 Traes_6DS_2207A3BC4 Traes_3AS_88AAED4BB Traes_4BL_D0787AEE5 Traes_1BS_9EB7800FF Traes_2BS_AAEA82201 TRAES3BF053300040CFD_g Traes_1BL_A63F6394F Traes_5BS_55D8701CA Traes_2AL_A9B7A5439 Traes_4BL_17AAFD336 Traes_7AS_9B29FB473 Traes_5BL_D9A9BD4BA Traes_2DL_F1D3B9315
TRAES3BF053300010CFD_g TRAES3BF027200060CFD_g Traes_6BL_3F8DB6043 Traes_5DL_C8AC411F1 EPlTAEG00000002211 Traes_7AS_4D9249E75 Traes_6DL_E7223752A EPlTAEG00000002095 Traes_3DL_0BCEE1050 Traes_2AL_7F98A66D3 Traes_4DL_5B6C470A5 Traes_2AS_53BFA14C7 Traes_7AL_5E0DD589E Traes_2BL_A9DC549D5 Traes_5AL_3AB38DAAD Traes_3DL_BC767AA4B Traes_1AL_A23894122 Traes_6DL_02151FFC5 Traes_3AS_84C86F657 Traes_7AS_F907B749C Traes_3B_462F915B7 Traes_4AL_1B9C06032 Traes_3AS_B162D30DE Traes_1DS_DCE101DDA TRAES3BF058100170CFD_g
Traes_3B_052AC5F86 Traes_5AL_2B3E859B3 TRAES3BF275000030CFD_g Traes_1BL_739EC4E87 Traes_1BL_F0F995FE3 Traes_1BS_8B72DE72D Traes_7AS_6AD21DF41 Traes_7DS_72929F5D3 TRAES3BF264600050CFD_g Traes_6DS_F00EB2E01 Traes_7DS_EC49CBE8C Traes_1DS_DBD36E48D1 Traes_1AL_248F9075E TRAES3BF024600110CFD_g Traes_5BL_7A5C5CCCB TRAES3BF010100010CFD_g Traes_3DS_7B20EDFC2 Traes_3AS_BFD44CFDE Traes_4BS_C5E955BD1 Traes_5BL_44BE86304 Traes_3DL_A752D3BF3 Traes_7DS_5DB7A76CE Traes_4DL_D07928EDD Traes_4DS_5682875B0 TRAES3BF128500040CFD_g
TRAES3BF043800020CFD_g Traes_2DL_E347A4615 Traes_1AL_272F1175F Traes_5BS_005D97445 TRAES3BF101100090CFD_g Traes_2AS_00F345CBB Traes_3AS_E565C966D Traes_3DS_A474E9A3B Traes_4AS_3ABF977A1 Traes_6AS_1863B0482 Traes_7AL_7D5C9C8853 Traes_4AL_681AFA82C Traes_1AS_BBA61C13B Traes_6BS_7E2D26190 Traes_2BL_20F7CEC6B Traes_2DS_DC26EB88F Traes_1BS_BC3B4E9881 EPlTAEG00000007438 Traes_2BL_350C6D543 TRAES3BF008900010CFD_g Traes_7DL_85630E21D Traes_4DL_7564D43A91 Traes_2BL_06F21B5CB Traes_3DL_0C82EDEEE Traes_6AS_9A3864017
TRAES3BF016200140CFD_g Traes_6BS_2A18D88A1 Traes_1BL_9B5FE2F9C Traes_5DS_0357783F4 Traes_2BS_90939D3D0 Traes_4DL_A7C20D418 Traes_1AL_23C7010BD Traes_4AS_797C5F5C3 Traes_4BS_6BEE72C38 Traes_6BS_A6B78A507 TRAES3BF156000070CFD_g Traes_6AS_E389386E3 Traes_4BS_357C0D12B Traes_4AS_6E7C4CDB4 Traes_6AL_CCB16DE7E Traes_6DL_FDEF19C52 EPlTAEG00000002453 Traes_7AL_C95405B10 Traes_2BS_CD41D9B05 Traes_6AL_A5BC1D4B4 Traes_1AL_8ACE80573 Traes_3AL_11EF77756 Traes_4DL_1A16D63C2 TRAES3BF027200020CFD_g TRAES3BF010100030CFD_g
TRAES3BF160400010CFD_g Traes_1AS_4025A300E Traes_3AL_8F194B409 Traes_5BL_40655B76C Traes_7DS_B6EC17328 EPlTAEG00000007434 TRAES3BF029000060CFD_g Traes_5DL_6A12758FC Traes_5DL_503BEA15A Traes_4DL_FD862E0CA Traes_2BS_93BDEB8D3 Traes_2BL_F3BDF34C5 Traes_2AS_F0521C4F2 Traes_5DS_33C2E7E78 Traes_1BS_F0643F717 Traes_2AL_F1A3994DF Traes_7DL_061995FCA Traes_2AL_3F3117458 Traes_6AL_42AECD084 Traes_4DL_5FC277EA7 Traes_2DL_40EF48E59 Traes_2AL_2B0736091 Traes_3AS_BF0DE4B3D Traes_5DL_CB381C808 Traes_2DS_B8DAE16C8
EPlTAEG00000003500 Traes_6BL_2A0F83680 Traes_5BL_FD0EDD217 Traes_1BS_2C0997E92 Traes_4BS_5FECB39FA TRAES3BF280100010CFD_g Traes_4AL_9623B2FCD Traes_7DL_D94090E49 Traes_2AS_1171AE3E3 Traes_3DL_597E5DAE5 Traes_3AS_15A221AD0 Traes_7BL_6EF469A1F TRAES3BF088600010CFD_g Traes_4BS_75F6DDA99 Traes_1BL_32506F819 Traes_2DL_937237F3E Traes_5AS_0BA8128DD Traes_1DL_F5626C47E Traes_2BL_739936686 TRAES3BF063600180CFD_g Traes_7DS_EB0FB6E6F Traes_2AL_E309F03A9 Traes_5AL_DE29A0FE31 Traes_2BL_0067C3B4E Traes_3DS_1F0B93786
Traes_2DS_8B774293D Traes_2BL_7141904F2 Traes_7BL_8980B257F Traes_5BL_B24126570 Traes_2BS_9957A14D4 Traes_7AL_917E4394E Traes_4BS_50DC8F474 EPlTAEG00000004954 Traes_3AL_EB97435FA Traes_5BL_7FB30012A TRAES3BF047300030CFD_g Traes_4BS_2C1809260 TRAES3BF094400160CFD_g Traes_4BL_40F2DC704 Traes_4BL_FAEE40C4A TRAES3BF065000050CFD_g Traes_2BS_7BEE046C4 TRAES3BF027500010CFD_g TRAES3BF034700060CFD_g TRAES3BF070300010CFD_g Traes_7AS_A64AACA77 Traes_7BL_8F49CE9D6 Traes_4BS_4AD56C4F8 Traes_7BL_BE6910A2C Traes_1AS_1EE692FDC
Traes_2BS_F39F3A712 Traes_2BL_B3C4A3B29 EPlTAEG00000006398 Traes_4AL_97B41C18E TRAES3BF097400030CFD_g Traes_2DL_450D5241D Traes_4DL_ED8E18077 TRAES3BF201400060CFD_g Traes_7DS_B65B5CD47 Traes_2BS_B03DE0CDA Traes_7DS_2B5A0953A Traes_5BL_648E3BB39 TRAES3BF045600080CFD_g EPlTAEG00000003910 TRAES3BF058500060CFD_g Traes_4BL_DEC508800 Traes_2BL_84835AD30 Traes_7DL_392C675C7 TRAES3BF117200100CFD_g Traes_6DS_8E8BE65FC Traes_6DL_2BAA4B7AA Traes_4DS_79B0C4F64 Traes_2AS_2FC5BAE92 Traes_6BL_A8F70CFA6 Traes_5DL_47262FA8C
TRAES3BF055400020CFD_g TRAES3BF012800050CFD_g Traes_5DL_F5BBB3008 Traes_2BS_6C75DDFE1 Traes_2AS_B9DEEC647 TRAES3BF010800020CFD_g Traes_3B_0C069AE53 Traes_4BL_D7CBE73A4 Traes_1DS_CE96E8BF0 EPlTAEG00000001389 Traes_1AL_0007E2761 TRAES3BF004200020CFD_g Traes_3B_C0AA1ADAA Traes_6DS_842054E13 Traes_6AL_9D3F25247 Traes_4DL_B29067862 Traes_2DL_FCF48B2E7 Traes_3DL_DE5BBCAC3 TRAES3BF045500270CFD_g Traes_3AS_7D4114DDC Traes_7BS_6864AD2F2 Traes_2DS_78EDA1A9E Traes_6AL_CA2AA1B8C Traes_2DL_95718E41A Traes_2BS_A4698146C
Traes_7DS_87C7DF814 Traes_1AS_3E404D16E Traes_5DL_F745042D8 Traes_6BL_613D49833 Traes_6AS_1E7F97CF1 Traes_2AS_952805B42 Traes_7DL_501D8E0AB Traes_6DL_7E3D0675F TRAES3BF003300090CFD_g TRAES3BF018000010CFD_g Traes_2BS_22338066D TRAES3BF015800040CFD_g Traes_2AS_23EBD417F Traes_6AL_A7EB056B01 TRAES3BF025200020CFD_g Traes_6AS_7B009E0EB Traes_5BL_A200E7421 Traes_2DL_B8AC9B8C0 EPlTAEG00000005549 TRAES3BF091400290CFD_g Traes_1BL_D2C0285B1 Traes_2BL_4273EDA87 Traes_1AS_520F23BD4 Traes_2DS_FCAE127091 TRAES3BF091400410CFD_g
Traes_4DL_2BBEF8CD2 Traes_7DL_2CC8CE29E Traes_1AS_C668E446A Traes_4BS_48D46342F Traes_1BL_1BA1D4247 Traes_2BL_ED0C079ED Traes_7BS_0997D563B TRAES3BF108400030CFD_g Traes_5BL_21396405C EPlTAEG00000001969 TRAES3BF079700030CFD_g Traes_4AS_B3E31E7DE TRAES3BF050800140CFD_g Traes_4BS_C2BD05B43 Traes_4BL_3F28119E9 Traes_6AS_CF9614432 TRAES3BF085600010CFD_g Traes_7BS_81C45A502 Traes_1BS_F0643F7172 Traes_1BS_4DE5F7486 EPlTAEG00000007173 TRAES3BF008500160CFD_g Traes_4AL_C2DAF8C4F Traes_6AS_E57CB0DB91 Traes_5AL_D4A8D97C0
Traes_5BL_0D6ABC328 Traes_4BL_0A5A629DD TRAES3BF011000010CFD_g Traes_4AL_42F9B0CA3 Traes_5BL_6149ECB2E Traes_1BL_DCCBC427D Traes_1DL_2E49E033C Traes_2AL_2FA18FD61 Traes_4DL_6ED6025DD Traes_3DL_81A1626BD Traes_2BS_694BFE710 Traes_4AS_F10530F6D EPlTAEG00000008111 Traes_4BL_8D44C3C97 Traes_4BL_4CC0E0AAA Traes_2AL_81C13DF27 TRAES3BF021100050CFD_g Traes_1BL_507203A4A Traes_5AS_FCA63694B Traes_5DL_ED00D3DBA Traes_4DL_C083C804E Traes_6DS_AC17CBFAA TRAES3BF039600140CFD_g TRAES3BF029600030CFD_g Traes_4DL_4FD3FC9A9
